AMP biosynthesis via de novo pathway in Thermanaerothrix daxensis

Class: Purine metabolism. Proteins placed by automatic annotation (unreviewed entries).

Sub-pathway: AMP from IMP
Step 1 of 2: adenylosuccinate synthase (EC 6.3.4.4). Genes: purA (SE15_02100, A0A0P6XKQ9)
  IMP + L-aspartate + GTP = N(6)-(1,2-dicarboxyethyl)-AMP + GDP + phosphate + 2 H(+) [RHEA:15753]
Step 2 of 2: adenylosuccinate lyase (EC 4.3.2.2). Genes: SE15_08500 (A0A0P6Y294)
  (2S)-2-[5-amino-1-(5-phospho-beta-D-ribosyl)imidazole-4-carboxamido]succinate = 5-amino-1-(5-phospho-beta-D-ribosyl)imidazole-4-carboxamide + fumarate [RHEA:23920]
  N(6)-(1,2-dicarboxyethyl)-AMP = fumarate + AMP [RHEA:16853]
